Organism: Thermomonospora cellulosilytica. Proteins placed by automatic annotation (unreviewed entries).

Other members. Genes: HNR21_004982 (A0A7W3N204)

Pathway: UDP-alpha-D-xylose biosynthesis (nucleotide-sugar biosynthesis) in Thermomonospora cellulosilytica.
